GDP-mannose biosynthesis

Organism: Capsicum annuum
Source: CannuumCyc enzyme list, placed on PMN pathways by enzyme name (computationally predicted pathway/genome database)

Identifier: PWY-5659
Pathway class: GDP-sugar Biosynthesis
Linked pathways: GDP-α-D-mannose -> GDP-L-fucose biosynthesis I (from GDP-D-mannose)
Evidence in the reference record: experimental

Summary (from the reference record of this pathway):
General Information: Most of the carbon fixed by higher plants is used in the the synthesis of the cell wall. In addition, smaller amounts are also incorporated into a variety of glycosylated molecules, such as glycoproteins, proteoglycans and glycolipids. The enzymes involved in the synthesis of these molecules are known as glycosyltransferases, which utilize nucleoside 5'-diphospho-sugars (also known as or NTP-sugars, sugar nucleotides or nucleotide sugars) as donor substrates. Two of the major points of synthesis of NTP-sugars are the synthesis of UDP-D-glucose and GDP-α-D-mannose, from which most other NTP-sugars are derived. GDP-α-D-mannose is synthesized from α-D-mannose 1-phosphate and GTP by a GDP-mannose pyrophosphorylase. GDP-mannose is a precursor for a number of other GDP-sugars including GDP-L-fucose and GDP-β-L-galactose, the latter being involved in ascorbic acid (vitamin C) biosynthesis (see L-ascorbate biosynthesis I (L-galactose pathway)). Furthermore, GDP-mannose is important for the addition of mannose residues to cell wall molecules [PMID 11226227], as well as a precursor of GDP-fucose (see GDP-L-fucose biosynthesis I (from GDP-D-mannose)), which is used to add fucose residues [PMID 10373113, 11226227].

Steps:
1. α-D-glucose 6-phosphate <=> β-D-fructofuranose 6-phosphate (EC 5.3.1.9; PGLUCISOM-RXN)
   enzyme: glucose-6-phosphate isomerase, encoded by CA00g04630, CA00g62320, CA03g12360, CA03g12370
2. β-D-fructofuranose 6-phosphate <=> D-mannopyranose 6-phosphate (EC 5.3.1.8; MANNPISOM-RXN)
   enzyme: mannose-6-phosphate isomerase, encoded by CA02g05570, CA02g23480, CA04g06320
3. D-mannopyranose 6-phosphate => α-D-mannose 1-phosphate (EC 5.4.2.8; PHOSMANMUT-RXN)
   enzyme: phosphomannomutase, encoded by CA11g09030, CA00g25940, CA08g10130, CA08g10150
4. H+ + α-D-mannose 1-phosphate + GTP => GDP-α-D-mannose + diphosphate (EC 2.7.7.13; 2.7.7.13-RXN)
   enzyme: mannose-1-phosphate guanylyltransferase, encoded by CA00g06700, CA03g27260, CA00g68040, CA03g13750

Genes (15): CA00g04630, CA00g62320, CA03g12360, CA03g12370, CA02g05570, CA02g23480, CA04g06320, CA11g09030, CA00g25940, CA08g10130, CA08g10150, CA00g06700, CA03g27260, CA00g68040, CA03g13750
